CTP biosynthesis via de novo pathway in Streptomyces triticirhizae

Class: Pyrimidine metabolism. Proteins placed by automatic annotation (unreviewed entries).

Sub-pathway: UDP from UMP (UMPK route)
Step 1 of 1: UMP kinase (EC 2.7.4.22). Genes: pyrH (EBN88_13000, A0A3M2LTX7)
  UMP + ATP = UDP + ADP [RHEA:24400]

Sub-pathway: CTP from UDP
Step 2 of 2: CTP synthase (glutamine hydrolyzing) (EC 6.3.4.2). Genes: pyrG (EBN88_15295, A0A3M2LW90)
  UTP + L-glutamine + ATP + H2O = CTP + L-glutamate + ADP + phosphate + 2 H(+) [RHEA:26426]
  UTP + NH4(+) + ATP = CTP + ADP + phosphate + 2 H(+) [RHEA:16597]
  L-glutamine + H2O = L-glutamate + NH4(+) [RHEA:15889]
